MapMan bin: Coenzyme metabolism > molybdenum cofactor biosynthesis > molybdopterin biosynthesis > molybdopterin synthase complex > sulfur carrier component CNX7
Species: Digitaria exilis
Database: MapMan bin assignment (PLAZA 5.0)
Identifier: 7.1.2.2.2
Parent bin: Coenzyme metabolism > molybdenum cofactor biosynthesis > molybdopterin biosynthesis > molybdopterin synthase complex

Genes assigned to this bin (3):
- Dexi9B01G0046160
- Dexi1A01G0017260
- Dexi1B01G0016110
